One subsystem of Hypericibacter-adhaerens (paromita98/RECONSTRUCTION-OF-GENOME-SCALE-METABOLIC-MODEL), a genome-scale metabolic model of Hypericibacter adhaerens: 5 reactions and 27 genes.

1. Acetaldehyde:NADP+ oxidoreductase, EC 1.2.1.4
   H2O + NADP + Acetaldehyde -> 2 H+ + NADPH + Acetate  (cytosol)
   Genes: NZ_CP042582_1_1453657_1452206 or NZ_CP042582_1_1991479_1992948 or NZ_CP042582_1_2425901_2427379 or NZ_CP042582_1_2951513_2950020 or NZ_CP042582_1_2965782_2967065 or NZ_CP042582_1_3361473_3360076 or NZ_CP042582_1_4032050_4030602 or NZ_CP042582_1_4076537_4075089 or NZ_CP042582_1_5062101_5063570 or NZ_CP042582_1_5118414_5119880 or NZ_CP042582_1_5321985_5320555 or NZ_CP042582_1_5355824_5357293 or NZ_CP042582_1_714581_713151 or NZ_CP042582_1_722218_720725 or NZ_CP042582_1_957101_958552
   KEGG R00711; MetaNetX MNXR95750

2. 6-Oxohexanoate:NADP oxidoreductase, EC 1.2.1.4
   H2O + NADP + 6-Oxohexanoate <-> 2 H+ + NADPH + Adipate  (cytosol)
   Genes: NZ_CP042582_1_1089417_1090826 or NZ_CP042582_1_1793928_1795355 or NZ_CP042582_1_1991488_1992942 or NZ_CP042582_1_2425901_2427379 or NZ_CP042582_1_2951513_2950020 or NZ_CP042582_1_2965620_2967080 or NZ_CP042582_1_3361461_3360064 or NZ_CP042582_1_4032050_4030602 or NZ_CP042582_1_4076537_4075089 or NZ_CP042582_1_4664108_4662582 or NZ_CP042582_1_5062149_5063594 or NZ_CP042582_1_5118402_5119871 or NZ_CP042582_1_5321976_5320555 or NZ_CP042582_1_5355824_5357293 or NZ_CP042582_1_714581_713151 or NZ_CP042582_1_716222_714810 or NZ_CP042582_1_722218_720725 or NZ_CP042582_1_957143_958567
   KEGG R05099; MetaNetX MNXR109317

3. Chloroacetic acid halidohydrolase, EC 3.8.1.3
   H2O + Chloroacetic acid <-> H+ + Glycolate + Cl-  (cytosol)
   Genes: NZ_CP042582_1_4227861_4226986
   KEGG R05287; MetaNetX MNXR109458

4. rxn02050, EC 3.8.1.3
   H+ + Glycolate + F- <-> H2O + HFA  (cytosol)
   Genes: NZ_CP042582_1_4227861_4226986
   KEGG R02857; MetaNetX MNXR107779

5. Haloacetate halidohydrolase, EC 3.8.1.3
   H2O + Haloacetate <-> H+ + Glycolate + Halide  (cytosol)
   Genes: NZ_CP042582_1_4227861_4226986
   MetaNetX MNXR107447

Genes: NZ_CP042582_1_1453657_1452206, NZ_CP042582_1_1991479_1992948, NZ_CP042582_1_2425901_2427379, NZ_CP042582_1_2951513_2950020, NZ_CP042582_1_2965782_2967065, NZ_CP042582_1_3361473_3360076, NZ_CP042582_1_4032050_4030602, NZ_CP042582_1_4076537_4075089, NZ_CP042582_1_5062101_5063570, NZ_CP042582_1_5118414_5119880, NZ_CP042582_1_5321985_5320555, NZ_CP042582_1_5355824_5357293, NZ_CP042582_1_714581_713151, NZ_CP042582_1_722218_720725, NZ_CP042582_1_957101_958552, NZ_CP042582_1_4227861_4226986, NZ_CP042582_1_1089417_1090826, NZ_CP042582_1_1793928_1795355, NZ_CP042582_1_1991488_1992942, NZ_CP042582_1_2965620_2967080, NZ_CP042582_1_3361461_3360064, NZ_CP042582_1_4664108_4662582, NZ_CP042582_1_5062149_5063594, NZ_CP042582_1_5118402_5119871, NZ_CP042582_1_5321976_5320555, NZ_CP042582_1_716222_714810, NZ_CP042582_1_957143_958567

Subsystem: 1,2-dichloroethane degradation